Organism: Streptomyces oceani. Proteins placed by automatic annotation (unreviewed entries).

Sub-pathway: FMN from riboflavin (ATP route)
Step 1 of 1: riboflavin kinase (EC 2.7.1.26); FAD synthase (EC 2.7.7.2). Genes: AN216_24760 (A0A1E7JTX0)
  riboflavin + ATP = FMN + ADP + H(+) [RHEA:14357]
  FMN + ATP + H(+) = FAD + diphosphate [RHEA:17237]

Pathway: FMN biosynthesis (cofactor biosynthesis) in Streptomyces oceani.
